# Propanoate metabolism - Bifidobacterium scardovii
KEGG pathway bsca00640
Organism: Bifidobacterium scardovii (Prokaryotes > Bacteria > Actinomycetota > Bifidobacterium)
Derived from the reference map by orthology, which does not show that the pathway is active here.
Class: Metabolism > Carbohydrate metabolism

Reactions:
- Propanoyl-CoA => (S)-Methylmalonyl-CoA. ATP + Propanoyl-CoA + HCO3- <=> ADP + Orthophosphate + (S)-Methylmalonyl-CoA (R01859, EC 6.4.1.3). Catalysed by propionyl-CoA carboxylase beta subunit: BBSC_0378; acetyl-CoA/propionyl-CoA/long-chain acyl-CoA carboxylase, biotin carboxylase, biotin carboxyl carrier protein: BBSC_0377.
- Propanoyl phosphate <=> Propanoyl-CoA. Propanoyl-CoA + Orthophosphate <=> Propanoyl phosphate + CoA (R00921, EC 2.3.1.8). Catalysed by phosphate acetyltransferase: BBSC_1157.
- 2-Oxobutanoate <=> Propanoyl-CoA. 2-Oxobutanoate + CoA <=> Propanoyl-CoA + Formate (R06987, EC 2.3.1.54). Catalysed by formate C-acetyltransferase: BBSC_1654.
- Enzyme N6-(dihydrolipoyl)lysine => Enzyme N6-(lipoyl)lysine. Enzyme N6-(dihydrolipoyl)lysine + NAD+ <=> Enzyme N6-(lipoyl)lysine + NADH + H+ (R07618, EC 1.8.1.4). Catalysed by dihydrolipoyl dehydrogenase: BBSC_1074.
- Propanoate <=> Propanoyl phosphate. ATP + Propanoate <=> ADP + Propanoyl phosphate (R01353, EC 2.7.2.1). Catalysed by acetate kinase: BBSC_1153.
- Acetyl-CoA => Malonyl-CoA. ATP + Acetyl-CoA + HCO3- <=> ADP + Orthophosphate + Malonyl-CoA (R00742, EC 6.4.1.2). Catalysed by acetyl-CoA/propionyl-CoA/long-chain acyl-CoA carboxylase, biotin carboxylase, biotin carboxyl carrier protein: BBSC_0377.
- Succinate <=> Succinyl-CoA. ATP + Succinate + CoA <=> ADP + Orthophosphate + Succinyl-CoA (R00405, EC 6.2.1.5). Catalysed by succinyl-CoA synthetase alpha subunit: BBSC_1446; succinyl-CoA synthetase beta subunit: BBSC_1447.
- 2-Hydroxybutanoic acid <=> 2-Oxobutanoate. 2-Hydroxybutanoic acid + NAD+ <=> 2-Oxobutanoate + NADH + H+ (R01000, EC 1.1.1.27). Catalysed by L-lactate dehydrogenase: BBSC_1342, BBSC_1841.
- Hydroxyacetone => Propane-1,2-diol. Propane-1,2-diol + NAD+ <=> Hydroxyacetone + NADH + H+ (R10717, EC 1.1.1.6). Catalysed by glycerol dehydrogenase: BBSC_1366.
- Propane-1,2-diol <=> (S)-Lactaldehyde. Propane-1,2-diol + NAD+ <=> (S)-Lactaldehyde + NADH + H+ (R02257, EC 1.1.1.77). Catalysed by lactaldehyde reductase: BBSC_0612.
- (S)-Lactaldehyde <=> Methylglyoxal. (S)-Lactaldehyde + NAD+ <=> Methylglyoxal + NADH + H+ (R10715, EC 1.1.1.6). Catalysed by glycerol dehydrogenase: BBSC_1366.
